Ubiquinone and other terpenoid-quinone biosynthesis - Hymenobacter tibetensis
KEGG pathway htb00130
Organism: Hymenobacter tibetensis (Prokaryotes > Bacteria > Bacteroidota > Hymenobacter)
Genes are placed on KEGG's reference pathway by orthology. The organism may not use every step.
Class: Metabolism > Metabolism of cofactors and vitamins

Ubiquinone (UQ), also called coenzyme Q, and plastoquinone (PQ) are electron carriers in oxidative phosphorylation and photosynthesis, respectively. The quinoid nucleus of ubiquinone is derived from the shikimate pathway; 4-hydroxybenzoate is directly formed from chorismate in bacteria, while it can be formed from either chorismate or tyrosine in yeast. The following biosynthesis of terpenoid moiety involves reactions of prenylation, decarboxylation, and three hydroxylations alternating with three methylations. The order of these reactions are somewhat different between bacteria and yeast. Phylloquinone (vitamin K1), menaquinone (vitamin K2), and tocopherol (vitamin E) are fat-soluble vitamins. Phylloquinone is a compound present in all photosynthetic plants serving as a cofactor for photosystem I-mediated electron transport. Menaquinone is an obligatory component of the electron-transfer pathway in bacteria.

Menaquinone biosynthesis, chorismate (+ polyprenyl-PP) => menaquinol (module M00116, partly present)
Step 1: Chorismate <=> Isochorismate (R01717, EC 5.4.4.2). Catalysed by isochorismate synthase: MTX78_15925.
Step 2: Isochorismate => 2-Succinyl-5-enolpyruvyl-6-hydroxy-3-cyclohexene-1-carboxylate. Isochorismate + 2-Oxoglutarate <=> 2-Succinyl-5-enolpyruvyl-6-hydroxy-3-cyclohexene-1-carboxylate + CO2 (R08165, EC 2.2.1.9). Catalysed by 2-succinyl-5-enolpyruvyl-6-hydroxy-3-cyclohexene-1-carboxylate synthase: menD (MTX78_15930).
Step 3: 2-Succinyl-5-enolpyruvyl-6-hydroxy-3-cyclohexene-1-carboxylate => (1R,6R)-6-Hydroxy-2-succinylcyclohexa-2,4-diene-1-carboxylate. Reaction R08166. No gene is listed for this step.
Step 4: (1R,6R)-6-Hydroxy-2-succinylcyclohexa-2,4-diene-1-carboxylate => 2-Succinylbenzoate. Reaction R04031. No gene is listed for this step.
Step 5: 2-Succinylbenzoate => 2-Succinylbenzoyl-CoA. ATP + 2-Succinylbenzoate + CoA <=> AMP + Diphosphate + 2-Succinylbenzoyl-CoA (R04030, EC 6.2.1.26). Catalysed by o-succinylbenzoate---CoA ligase: MTX78_15965.
Step 6: 2-Succinylbenzoyl-CoA <=> 1,4-Dihydroxy-2-naphthoyl-CoA. 2-Succinylbenzoyl-CoA <=> 1,4-Dihydroxy-2-naphthoyl-CoA + H2O (R07263, EC 4.1.3.36). Catalysed by naphthoate synthase: menB (MTX78_15935).
Step 7: 1,4-Dihydroxy-2-naphthoyl-CoA => 1,4-Dihydroxy-2-naphthoate. 1,4-Dihydroxy-2-naphthoyl-CoA + H2O <=> 1,4-Dihydroxy-2-naphthoate + CoA (R07262, EC 3.1.2.28). Catalysed by 1,4-dihydroxy-2-naphthoyl-CoA hydrolase: MTX78_15920.
Step 8: 1,4-Dihydroxy-2-naphthoate + all-trans-Polyprenyl diphosphate => Demethylmenaquinol. all-trans-Polyprenyl diphosphate + 1,4-Dihydroxy-2-naphthoate <=> Demethylmenaquinol + Diphosphate + CO2 (R10757, EC 2.5.1.74). Catalysed by 1,4-dihydroxy-2-naphthoate polyprenyltransferase: MTX78_16230.
Step 9: Demethylmenaquinol => Menaquinol. Demethylmenaquinol + S-Adenosyl-L-methionine <=> Menaquinol + S-Adenosyl-L-homocysteine (R09736, EC 2.1.1.163). Catalysed by demethylmenaquinone methyltransferase / 2-methoxy-6-polyprenyl-1,4-benzoquinol methylase: ubiE (MTX78_10060).

Further reactions
* 2-Methoxy-6-all-trans-polyprenyl-1,4-benzoquinol => 5-Methoxy-2-methyl-3-(all-trans-polyprenyl)benzene-1,4-diol. S-Adenosyl-L-methionine + 2-Methoxy-6-all-trans-polyprenyl-1,4-benzoquinol <=> S-Adenosyl-L-homocysteine + 5-Methoxy-2-methyl-3-(all-trans-polyprenyl)benzene-1,4-diol (R09737, EC 2.1.1.201). Catalysed by demethylmenaquinone methyltransferase / 2-methoxy-6-polyprenyl-1,4-benzoquinol methylase: ubiE.
* Phylloquinone => Phylloquinol. Phylloquinone + NADH + H+ <=> Phylloquinol + NAD+ (R03816, EC 1.6.5.2). Catalysed by NAD(P)H dehydrogenase (quinone): wrbA (MTX78_19920); NAD(P)H dehydrogenase (quinone): MTX78_23415, MTX78_24660.
* Menaquinone => Menaquinol. Menaquinone + H+ + NADH <=> Menaquinol + NAD+ (R02964, EC 1.6.5.2). Catalysed by NAD(P)H dehydrogenase (quinone): wrbA; NAD(P)H dehydrogenase (quinone): MTX78_23415, MTX78_24660.
* 3-(4-Hydroxyphenyl)pyruvate => Homogentisate. 3-(4-Hydroxyphenyl)pyruvate + Oxygen <=> Homogentisate + CO2 (R02521, EC 1.13.11.27). Catalysed by 4-hydroxyphenylpyruvate dioxygenase: hppD (MTX78_15470).
* 2-Polyprenyl-6-methoxy-1,4-benzoquinone + S-Adenosyl-L-methionine <=> 2-Polyprenyl-3-methyl-6-methoxy-1,4-benzoquinone + S-Adenosyl-L-homocysteine (R08774). Catalysed by demethylmenaquinone methyltransferase / 2-methoxy-6-polyprenyl-1,4-benzoquinol methylase: ubiE.
